One subsystem of AGORA2 Enterobacter cloacae ERR2221156, a genome-scale metabolic model of Enterobacter cloacae ERR2221156, version 2.01: 30 reactions and 20 genes.

- D-Arabinose 5-phosphate + Water + Phosphoenolpyruvate ⇌ 3-Deoxy-D-manno-octulosonate 8-phosphate + hydrogenphosphate in the cytosol. 3-deoxy-D-manno-octulosonic-acid 8-phosphate synthease, reversible (EC 2.5.1.55), encoded by ERR2221156.contigs.RAST.CDS.3498.
- Water + 3-Deoxy-D-manno-octulosonate 8-phosphate → 3-Deoxy-D-manno-2-octulosonate + hydrogenphosphate in the cytosol. 3-deoxy-manno-octulosonate-8-phosphatase (EC 3.1.3.45), encoded by ERR2221156.contigs.RAST.CDS.4726.
- CTP + 3-Deoxy-D-manno-2-octulosonate → CMP-3-deoxy-D-manno-octulosonate + Diphosphate in the cytosol. 3-deoxy-manno-octulosonate cytidylyltransferase (EC 2.7.7.38), encoded by ERR2221156.contigs.RAST.CDS.2073.
- CMP-3-deoxy-D-manno-octulosonate + KDO-lipid IV(A) ⇌ CMP + proton + KDO(2)-lipid IV(A) in the cytosol. 3-deoxy-D-manno-octulosonic acid transferase (EC 2.4.99.13), no gene assigned.
- Dodecanoyl-ACP (n-C12:0ACP) + KDO(2)-lipid IV(A) → acyl carrier protein + KDO(2)-lipid IV(A) with laurate in the cytosol. Endotoxin Synthesis (lauroyl transferase) (EC 2.3.1.-), encoded by ERR2221156.contigs.RAST.CDS.4224 or ERR2221156.contigs.RAST.CDS.709 or ERR2221156.contigs.RAST.CDS.820 or ERR2221156.contigs.RAST.CDS.212 or ERR2221156.contigs.RAST.CDS.2632.
- KDO(2)-lipid IV(A) with laurate + Myristoyl-ACP (n-C14:0ACP) → acyl carrier protein + KDO(2)-lipid (A) in the cytosol. Endotoxin Synthesis (myristoyl transferase) (EC 2.3.1.-), no gene assigned.
- ADP-L-glycero-D-manno-heptose + KDO(2)-lipid (A) → ADP + proton + heptosyl-kdo2-lipidA in the cytosol. heptosyltransferase I (LPS core synthesis) (EC 2.4.1.-), encoded by ERR2221156.contigs.RAST.CDS.1533.
- ADP-L-glycero-D-manno-heptose + heptosyl-kdo2-lipidA → ADP + proton + heptosyl-heptosyl-kdo2-lipidA in the cytosol. heptosyltransferase II (LPS core synthesis) (EC 2.4.1.-), encoded by ERR2221156.contigs.RAST.CDS.1534.
- ATP + heptosyl-heptosyl-kdo2-lipidA → ADP + proton + phospho-heptosyl-heptosyl-kdo2-lipidA in the cytosol. LPS heptose kinase I (LPS core synthesis) (EC 2.7.1.166), no gene assigned.
- ADP-L-glycero-D-manno-heptose + phospho-heptosyl-heptosyl-kdo2-lipidA → ADP + proton + heptosyl-phospho-heptosyl-heptosyl-kdo2-lipidA in the cytosol. heptosyltransferase III (LPS core synthesis) (EC 2.4.1.-), encoded by ERR2221156.contigs.RAST.CDS.1528.
- ATP + heptosyl-phospho-heptosyl-heptosyl-kdo2-lipidA → ADP + proton + phospho-heptosyl-phospho-heptosyl-heptosyl-kdo2-lipidA in the cytosol. LPS heptose kinase II (LPS core synthesis) (EC 2.7.1.167), no gene assigned.
- CMP-3-deoxy-D-manno-octulosonate + phospho-heptosyl-phospho-heptosyl-heptosyl-kdo2-lipidA → CMP + proton + kdo-phospho-heptosyl-phospho-heptosyl-heptosyl-kdo2-lipidA in the cytosol. 3-deoxy-D-manno-octulosonic acid transferase III (LPS core biosynthesis) (EC 2.4.99.12), encoded by ERR2221156.contigs.RAST.CDS.1531.
- dTDP-L-rhamnose + kdo-phospho-heptosyl-phospho-heptosyl-heptosyl-kdo2-lipidA → dTDP + proton + inner core oligosaccharide lipid A (E coli) in the cytosol. rhamnosyltransferase I (LPS core biosynthesis) (EC 2.4.1.-), no gene assigned.
- inner core oligosaccharide lipid A (E coli) + UDPglucose → glucosyl-inner core oligosaccharide lipid A + proton + UDP in the cytosol. glucosyltransferase I (LPS core synthesis) (EC 2.4.1.-), encoded by ERR2221156.contigs.RAST.CDS.1527.
- glucosyl-inner core oligosaccharide lipid A + UDPglucose → galactosyl-glucosyl-inner core oligosaccharide lipid A + proton + UDP in the cytosol. galactosyltransferase I (LPS core synthesis) (EC 2.4.1.-), no gene assigned.
- galactosyl-glucosyl-inner core oligosaccharide lipid A + UDPglucose → glucosyl-galactosyl-glucosyl-inner core oligosaccharide lipid A + proton + UDP in the cytosol. glucosyltransferase II (LPS core synthesis) (EC 2.4.1.-), no gene assigned.
- glucosyl-galactosyl-glucosyl-inner core oligosaccharide lipid A + UDPglucose → glucosyl-glucosyl-galactosyl-glucosyl-inner core oligosaccharide lipid A + proton + UDP in the cytosol. glucosyltransferase III (LPS core synthesis) (EC 2.4.1.-), no gene assigned.
- ADP-L-glycero-D-manno-heptose + glucosyl-glucosyl-galactosyl-glucosyl-inner core oligosaccharide lipid A → ADP + core oligosaccharide lipid A + proton in the cytosol. heptosyltransferase IV (LPS core synthesis) (EC 2.4.1.56), no gene assigned.
- CMP-3-deoxy-D-manno-octulosonate + 2,3,23-Tetrakis(beta-hydroxymyristoyl)-D-glucosaminyl-1,6-beta-D-glucosamine 1,4-bisphosphate → CMP + proton + KDO-lipid IV(A) in the cytosol. 3-deoxy-D-manno-octulosonic acid transferase (EC 2.4.99.12), no gene assigned.
- Sedoheptulose 7-phosphate ⇌ D-Glycero-D-manno-heptose 7-phosphate in the cytosol. sedoheptulose 7-phosphate isomerase (reversible) (EC 5.3.1.-), no gene assigned.
- ATP + D-Glycero-D-manno-heptose 7-phosphate → ADP + D-Glycero-D-manno-heptose 1,7-bisphosphate + proton in the cytosol. D-glycero-D-manno-heptose 7-phosphate kinase (EC 2.7.1.167, 2.7.7.70), no gene assigned.
- D-Glycero-D-manno-heptose 1,7-bisphosphate + Water → D-Glycero-D-manno-heptose 1-phosphate + hydrogenphosphate in the cytosol. D-glycero-D-manno-heptose 1,7-bisphosphate phosphatase (EC 3.1.3.82, 3.1.3.83), encoded by ERR2221156.contigs.RAST.CDS.2395.
- ATP + D-Glycero-D-manno-heptose 1-phosphate + proton → ADP-D-glycero-D-manno-heptose + Diphosphate in the cytosol. D-glycero-D-manno-hepose 1-phosphate adenyltransferase (EC 2.7.1.167, 2.7.7.70), no gene assigned.
- ADP-D-glycero-D-manno-heptose → ADP-L-glycero-D-manno-heptose in the cytosol. ADP-D-glycero-D-manno-heptose epimerase (EC 5.1.3.20), encoded by ERR2221156.contigs.RAST.CDS.1535.
- dTDP-4-dehydro-6-deoxy-L-mannose(2-) + proton + Nicotinamide adenine dinucleotide phosphate - reduced ⇌ dTDP-L-rhamnose + Nicotinamide adenine dinucleotide phosphate in the cytosol. dTDP-4-dehydrorhamnose reductase, reversible (EC 1.1.1.133), no gene assigned.
- Water + UDP-3-O-(3-hydroxytetradecanoyl)-N-acetylglucosamine → Acetate + UDP-3-O-(3-hydroxytetradecanoyl)-D-glucosamine in the cytosol. UDP-3-O-acetylglucosamine deacetylase (EC 3.5.1.108), encoded by ERR2221156.contigs.RAST.CDS.2291.
- (R)-3-Hydroxytetradecanoyl-[acyl-carrier protein] + UDP-3-O-(3-hydroxytetradecanoyl)-D-glucosamine → acyl carrier protein + proton + UDP-2,3-bis(3-hydroxytetradecanoyl)glucosamine in the cytosol. UDP-3-O-(3-hydroxymyristoyl)glucosamine acyltransferase (EC 2.3.1.191), encoded by ERR2221156.contigs.RAST.CDS.2374.
- 2,3-Bis(3-hydroxytetradecanoyl)-beta-D-glucosaminyl 1-phosphate + UDP-2,3-bis(3-hydroxytetradecanoyl)glucosamine → proton + Lipid A Disaccharide + UDP in the cytosol. Lipid A disaccaride synthase (EC 2.4.1.182), encoded by ERR2221156.contigs.RAST.CDS.2377.
- ATP + Lipid A Disaccharide → ADP + proton + 2,3,23-Tetrakis(beta-hydroxymyristoyl)-D-glucosaminyl-1,6-beta-D-glucosamine 1,4-bisphosphate in the cytosol. Tetraacyldisaccharide 4kinase (EC 2.7.1.130), encoded by ERR2221156.contigs.RAST.CDS.2070.
- Water + UDP-2,3-bis(3-hydroxytetradecanoyl)glucosamine → 2 proton + 2,3-Bis(3-hydroxytetradecanoyl)-beta-D-glucosaminyl 1-phosphate + UMP in the cytosol. UDP-sugar hydrolase (EC 3.6.1.45), encoded by ERR2221156.contigs.RAST.CDS.2989.

Subsystem: Lipopolysaccharide biosynthesis